Organism: Glycine max
Source: MapMan bin assignment (MapMan store resource 533)

Genes assigned to this bin (2):
- LOC100789490 (serine/threonine-protein kinase rio2)
- LOC100797607 (serine/threonine-protein kinase rio2)

MapMan bin: Protein biosynthesis > ribosome biogenesis > small ribosomal subunit (SSU) > SSU processome > pre-40S ribosomal subunit nuclear export > protein kinase (RIO2)
Identifier: 17.1.3.2.2.3
Parent bin: Protein biosynthesis > ribosome biogenesis > small ribosomal subunit (SSU) > SSU processome > pre-40S ribosomal subunit nuclear export
